Organism: Paralysiella testudinis. Proteins placed by automatic annotation (unreviewed entries).

Sub-pathway: (S)-tetrahydrodipicolinate from L-aspartate
Step 1 of 4: aspartate kinase (EC 2.7.2.4). Genes: JQU52_11385 (A0A892ZFQ8)
  L-aspartate + ATP = 4-phospho-L-aspartate + ADP [RHEA:23776]
Step 2 of 4: aspartate-semialdehyde dehydrogenase (EC 1.2.1.11). Genes: asd (JQU52_03685, A0A892ZLF4)
  L-aspartate 4-semialdehyde + phosphate + NADP(+) = 4-phospho-L-aspartate + NADPH + H(+) [RHEA:24284]
Step 3 of 4: 4-hydroxy-tetrahydrodipicolinate synthase (EC 4.3.3.7). Genes: dapA (JQU52_13705, A0A892ZJ27)
  L-aspartate 4-semialdehyde + pyruvate = (2S,4S)-4-hydroxy-2,3,4,5-tetrahydrodipicolinate + H2O + H(+) [RHEA:34171]
Step 4 of 4: 4-hydroxy-tetrahydrodipicolinate reductase (EC 1.17.1.8). Genes: dapB (JQU52_07220, A0A892ZL43)
  (S)-2,3,4,5-tetrahydrodipicolinate + NAD(+) + H2O = (2S,4S)-4-hydroxy-2,3,4,5-tetrahydrodipicolinate + NADH + H(+) [RHEA:35323]
  (S)-2,3,4,5-tetrahydrodipicolinate + NADP(+) + H2O = (2S,4S)-4-hydroxy-2,3,4,5-tetrahydrodipicolinate + NADPH + H(+) [RHEA:35331]

Sub-pathway: LL-2,6-diaminopimelate from (S)-tetrahydrodipicolinate (succinylase route)
Step 1 of 3: 2,3,4,5-tetrahydropyridine-2,6-dicarboxylate N-succinyltransferase (EC 2.3.1.117). Genes: dapD (JQU52_07240, A0A892ZIV6)
  (S)-2,3,4,5-tetrahydrodipicolinate + succinyl-CoA + H2O = (S)-2-succinylamino-6-oxoheptanedioate + CoA [RHEA:17325]
Step 3 of 3: succinyl-diaminopimelate desuccinylase (EC 3.5.1.18). Genes: dapE (JQU52_01585, A0A892ZGT9), argE (JQU52_03445, A0A892ZLI7)
  N-succinyl-(2S,6S)-2,6-diaminopimelate + H2O = (2S,6S)-2,6-diaminopimelate + succinate [RHEA:22608]

Sub-pathway: DL-2,6-diaminopimelate from LL-2,6-diaminopimelate
Step 1 of 1: diaminopimelate epimerase (EC 5.1.1.7). Genes: dapF (JQU52_10380, A0A892ZCU1)
  (2S,6S)-2,6-diaminopimelate = meso-2,6-diaminopimelate [RHEA:15393]

Sub-pathway: L-lysine from DL-2,6-diaminopimelate
Step 1 of 1: diaminopimelate decarboxylase (EC 4.1.1.20). Genes: lysA (JQU52_04110, A0A892ZLL9)
  meso-2,6-diaminopimelate + H(+) = L-lysine + CO2 [RHEA:15101]

Pathway: L-lysine biosynthesis via DAP pathway (amino-acid biosynthesis) in Paralysiella testudinis.
